Regulon: WALNUT_00001231 targets
Species: Juglans regia
Database: PlantRegMap
Method: promoter scan with the factor's binding motif, no further support

Genes with the motif in their promoter (365):
WALNUT_00023932, WALNUT_00014467, WALNUT_00013713, WALNUT_00016513, WALNUT_00014149, WALNUT_00010146, WALNUT_00016255, WALNUT_00013799, WALNUT_00008441, WALNUT_00020861, WALNUT_00019396, WALNUT_00025840, WALNUT_00002512, WALNUT_00006860, WALNUT_00007839, WALNUT_00003468, WALNUT_00020995, WALNUT_00011823, WALNUT_00018035, WALNUT_00012272, WALNUT_00031478, WALNUT_00010005, WALNUT_00030716, WALNUT_00000433, WALNUT_00001603,
WALNUT_00018010, WALNUT_00004170, WALNUT_00029288, WALNUT_00012595, WALNUT_00010466, WALNUT_00004633, WALNUT_00002946, WALNUT_00003958, WALNUT_00003270, WALNUT_00001595, WALNUT_00015113, WALNUT_00003558, WALNUT_00005960, WALNUT_00023003, WALNUT_00014853, WALNUT_00013147, WALNUT_00011486, WALNUT_00021072, WALNUT_00016539, WALNUT_00016688, WALNUT_00020087, WALNUT_00008741, WALNUT_00007014, WALNUT_00000550, WALNUT_00016506,
WALNUT_00000866, WALNUT_00020224, WALNUT_00018862, WALNUT_00022798, WALNUT_00020846, WALNUT_00004176, WALNUT_00006499, WALNUT_00024130, WALNUT_00008499, WALNUT_00002483, WALNUT_00002438, WALNUT_00019946, WALNUT_00025622, WALNUT_00004948, WALNUT_00004928, WALNUT_00015231, WALNUT_00001038, WALNUT_00005499, WALNUT_00004276, WALNUT_00015576, WALNUT_00009486, WALNUT_00000394, WALNUT_00009227, WALNUT_00023173, WALNUT_00027604,
WALNUT_00016643, WALNUT_00020623, WALNUT_00018008, WALNUT_00017653, WALNUT_00000998, WALNUT_00008124, WALNUT_00024545, WALNUT_00011791, WALNUT_00009367, WALNUT_00000974, WALNUT_00021648, WALNUT_00016928, WALNUT_00005398, WALNUT_00025857, WALNUT_00019678, WALNUT_00028520, WALNUT_00020665, WALNUT_00003756, WALNUT_00031735, WALNUT_00008997, WALNUT_00001774, WALNUT_00020261, WALNUT_00021092, WALNUT_00019268, WALNUT_00015204,
WALNUT_00029753, WALNUT_00020576, WALNUT_00002125, WALNUT_00016642, WALNUT_00008931, WALNUT_00013906, WALNUT_00020620, WALNUT_00000814, WALNUT_00025133, WALNUT_00010455, WALNUT_00007520, WALNUT_00017104, WALNUT_00017633, WALNUT_00012424, WALNUT_00000060, WALNUT_00007128, WALNUT_00019841, WALNUT_00004546, WALNUT_00000764, WALNUT_00001602, WALNUT_00023533, WALNUT_00009238, WALNUT_00017989, WALNUT_00013093, WALNUT_00011706,
WALNUT_00010939, WALNUT_00026653, WALNUT_00007297, WALNUT_00031069, WALNUT_00024529, WALNUT_00015240, WALNUT_00012637, WALNUT_00026823, WALNUT_00029696, WALNUT_00031900, WALNUT_00002775, WALNUT_00028980, WALNUT_00001348, WALNUT_00027957, WALNUT_00019933, WALNUT_00028759, WALNUT_00005892, WALNUT_00005161, WALNUT_00011986, WALNUT_00020025, WALNUT_00004422, WALNUT_00001204, WALNUT_00024425, WALNUT_00010082, WALNUT_00020305,
WALNUT_00006307, WALNUT_00023530, WALNUT_00021521, WALNUT_00008311, WALNUT_00026426, WALNUT_00028966, WALNUT_00008550, WALNUT_00006793, WALNUT_00011446, WALNUT_00019649, WALNUT_00024018, WALNUT_00025785, WALNUT_00016638, WALNUT_00029282, WALNUT_00007391, WALNUT_00024574, WALNUT_00017186, WALNUT_00020089, WALNUT_00012514, WALNUT_00014767, WALNUT_00010985, WALNUT_00017381, WALNUT_00026748, WALNUT_00010764, WALNUT_00008711,
WALNUT_00007429, WALNUT_00024266, WALNUT_00010685, WALNUT_00013931, WALNUT_00011968, WALNUT_00006982, WALNUT_00012042, WALNUT_00031938, WALNUT_00016153, WALNUT_00031817, WALNUT_00011865, WALNUT_00011105, WALNUT_00003269, WALNUT_00022744, WALNUT_00004342, WALNUT_00030803, WALNUT_00015013, WALNUT_00002700, WALNUT_00023453, WALNUT_00016624, WALNUT_00020453, WALNUT_00013037, WALNUT_00006406, WALNUT_00009657, WALNUT_00022752,
WALNUT_00021781, WALNUT_00006673, WALNUT_00013978, WALNUT_00011327, WALNUT_00000222, WALNUT_00025650, WALNUT_00013898, WALNUT_00022614, WALNUT_00005920, WALNUT_00023260, WALNUT_00015742, WALNUT_00008091, WALNUT_00002083, WALNUT_00014744, WALNUT_00001147, WALNUT_00022479, WALNUT_00028244, WALNUT_00032153, WALNUT_00012977, WALNUT_00021571, WALNUT_00013347, WALNUT_00021647, WALNUT_00019942, WALNUT_00011159, WALNUT_00029947,
WALNUT_00017921, WALNUT_00007795, WALNUT_00008150, WALNUT_00001804, WALNUT_00019644, WALNUT_00001589, WALNUT_00019654, WALNUT_00020377, WALNUT_00011979, WALNUT_00024261, WALNUT_00008154, WALNUT_00012569, WALNUT_00004497, WALNUT_00006533, WALNUT_00031736, WALNUT_00001629, WALNUT_00004665, WALNUT_00012652, WALNUT_00001168, WALNUT_00011203, WALNUT_00023280, WALNUT_00000280, WALNUT_00024746, WALNUT_00001744, WALNUT_00032404,
WALNUT_00007781, WALNUT_00032009, WALNUT_00028236, WALNUT_00012357, WALNUT_00027125, WALNUT_00025195, WALNUT_00005945, WALNUT_00027439, WALNUT_00004033, WALNUT_00005527, WALNUT_00026527, WALNUT_00027182, WALNUT_00005157, WALNUT_00001540, WALNUT_00002579, WALNUT_00025125, WALNUT_00004350, WALNUT_00008247, WALNUT_00013923, WALNUT_00023739, WALNUT_00025016, WALNUT_00011594, WALNUT_00029317, WALNUT_00015295, WALNUT_00028220,
WALNUT_00027792, WALNUT_00001128, WALNUT_00015667, WALNUT_00017851, WALNUT_00023119, WALNUT_00003590, WALNUT_00005321, WALNUT_00028572, WALNUT_00001293, WALNUT_00002069, WALNUT_00026577, WALNUT_00025100, WALNUT_00029760, WALNUT_00023026, WALNUT_00022606, WALNUT_00026769, WALNUT_00022113, WALNUT_00001232, WALNUT_00000877, WALNUT_00000298, WALNUT_00028328, WALNUT_00005790, WALNUT_00030613, WALNUT_00026452, WALNUT_00022125,
WALNUT_00004987, WALNUT_00027087, WALNUT_00028329, WALNUT_00029380, WALNUT_00013055, WALNUT_00013626, WALNUT_00013203, WALNUT_00017977, WALNUT_00016094, WALNUT_00024643, WALNUT_00017998, WALNUT_00020756, WALNUT_00018233, WALNUT_00007052, WALNUT_00008211, WALNUT_00012700, WALNUT_00023156, WALNUT_00014929, WALNUT_00018980, WALNUT_00020645, WALNUT_00028788, WALNUT_00014566, WALNUT_00028307, WALNUT_00020210, WALNUT_00018668,
WALNUT_00026572, WALNUT_00000115, WALNUT_00021713, WALNUT_00003099, WALNUT_00002022, WALNUT_00020262, WALNUT_00027094, WALNUT_00030573, WALNUT_00026994, WALNUT_00005561, WALNUT_00006297, WALNUT_00018848, WALNUT_00006946, WALNUT_00009012, WALNUT_00006460, WALNUT_00031111, WALNUT_00016451, WALNUT_00019454, WALNUT_00019715, WALNUT_00019291, WALNUT_00018543, WALNUT_00030042, WALNUT_00007348, WALNUT_00002066, WALNUT_00022072,
WALNUT_00020352, WALNUT_00024737, WALNUT_00017062, WALNUT_00022834, WALNUT_00008771, WALNUT_00010710, WALNUT_00024382, WALNUT_00030964, WALNUT_00027631, WALNUT_00002870, WALNUT_00011949, WALNUT_00022567, WALNUT_00012333, WALNUT_00031448, WALNUT_00020774
